Pyruvate metabolism in Blastopirellula marina DSM 3645
Subsystem of EMBL GEMs Blastopirellula marina DSM 3645, a genome-scale metabolic model of Blastopirellula marina DSM 3645. It holds 14 reactions and 14 genes.
The model file names no subsystems; reactions are grouped by the subsystem or pathway that their identifiers have in BiGG, VMH, KEGG or MetaCyc, so a group may be only a fragment of its pathway.

reaction | equation | compartment | EC | gene rule | PMID
ACKr: Acetate kinase | Acetate + ATP ⇌ Acetyl phosphate + ADP | cytosol | 2.7.2.15 | WP_002653417.1 or WP_002654585.1 | -
ACS: Acetyl-CoA synthetase | Acetate + ATP + Coenzyme A → Acetyl-CoA + AMP + Diphosphate | cytosol | 6.2.1.1 | WP_002655202.1 | -
SUCOAACTr: Succinyl-CoA:acetate CoA transferase | Acetate + Succinyl-CoA ⇌ Acetyl-CoA + Succinate | cytosol | 2.8.3.18 | - | -
ALR3: Aldose reductase (acetol) | Acetol + H+ + Nicotinamide adenine dinucleotide phosphate - reduced → (S)-Propane-1,2-diol + Nicotinamide adenine dinucleotide phosphate | cytosol | - | - | -
DMALRED: (S)-Malate:(acceptor) oxidoreductase | Flavin adenine dinucleotide oxidized + L-Malate → Flavin adenine dinucleotide reduced + Oxaloacetate | cytosol | 1.1.5.4 | WP_002654656.1 | -
LacR: Lactate racemase | L-Lactate ⇌ D-Lactate | cytosol | 5.1.2.1 | WP_002655426.1 | -
LDH_D: D-lactate dehydrogenase | D-Lactate + Nicotinamide adenine dinucleotide ⇌ H+ + Nicotinamide adenine dinucleotide - reduced + Pyruvate | cytosol | 1.1.1.28 | WP_002650246.1 | -
PFOR: Pyruvate flavodoxin oxidoreductase | Coenzyme A + H+ + Pyruvate + Flavodoxin (oxidized) - obsolete → Acetyl-CoA + CO2 + Flavodoxin (reduced) - obsolete | cytosol | 1.2.7.-, 1.2.7.1 | WP_002653078.1 and WP_002654681.1 | -
POR5: Pyruvate synthase | Coenzyme A + 2 Flavodoxin semi oxidized + Pyruvate → Acetyl-CoA + CO2 + 2 Flavodoxin reduced + H+ | cytosol | - | - | -
PYRDC: Pyruvate decarboxylase | H+ + Pyruvate → Acetaldehyde + CO2 | cytosol | 4.1.1.1 | WP_002651781.1 | -
ALCD2ir: Alcohol dehydrogenase  reverse rxn  acetaldehyde   ethanol | Acetaldehyde + H+ + Nicotinamide adenine dinucleotide - reduced → Ethanol + Nicotinamide adenine dinucleotide | cytosol | 1.1.1.71 | WP_002650430.1 | -
ALCD2x: Alcohol dehydrogenase (ethanol) | Ethanol + Nicotinamide adenine dinucleotide ⇌ Acetaldehyde + H+ + Nicotinamide adenine dinucleotide - reduced | cytosol | 1.1.1.71 | WP_002650430.1 or WP_002651182.1 | -
LALDO: D-Lactaldehyde NAD+ oxidoreductase (glutathione-formylating) | Reduced glutathione + D-Lactaldehyde + Nicotinamide adenine dinucleotide ⇌ H+ + (R)-S-Lactoylglutathione + Nicotinamide adenine dinucleotide - reduced | cytosol | - | WP_002654023.1 | -
NAabcO: Sodium transport out via ABC system | ATP [cytosol] + H2O [cytosol] + Sodium [cytosol] → ADP [cytosol] + H+ [cytosol] + Phosphate [cytosol] + Sodium [extracellular space] | several | 3.6.3.15, 3.6.3.7 | WP_002654522.1 and WP_002654523.1 | -